Organism: Brassica oleracea
Source: MapMan bin assignment (PLAZA 5.0)

Genes assigned to this bin (5):
BolC1t00342H BolC4t24721H BolC7t46797H BolC8t52910H BolSC21t60253H

MapMan bin: Vesicle trafficking > post-Golgi trafficking > coat protein recruiting > ARF-GTPase guanyl-nucleotide exchange > ARF-GEF factor (BIG)
Identifier: 22.3.2.2.2
Parent bin: Vesicle trafficking > post-Golgi trafficking > coat protein recruiting > ARF-GTPase guanyl-nucleotide exchange
